EMBL GEMs Gordonia shandongensis DSM 45094: Exchange and demand reactions
Organism: Gordonia shandongensis DSM 45094
110 reactions.

Boundary reactions, extracellular space, both ways: (R)-Propane-1,2-diol; D-Glucose; H2O; H+; 2-Phosphoglycolate; 3-Oxoadipate; L-Alanine; Chloride; 5-Dehydro-D-gluconate; 4-Aminobutanoate; Acetaldehyde; Choline; N-Acetylneuraminate; Phosphate; Acetyl-cystine-bimane; Ammonium; Adenine; Acetamide; D-Alanine; L-Glutamine; Glycine; L-Threonine; L-Arginine; Cys-Gly; Maltose; Fe3+; L-Lysine; L-Phenylalanine; Potassium; L-Proline; Beta-Alanine; Bimane; Benzyl alcohol; Benzoate; Calcium; Citrate; L-Citrulline; Magnesium; Mn2+; Co2+; Zinc; Succinate; CO2; Cu2+; O2; L-Glutamate; Decanoate (n-C10:0); Dodecanoate (n-C12:0); D-Lactate; D-Serine; D-Galacturonate; Hexadecanoate (n-C16:0); Hexadecenoate (n-C16:1); Tetradecanoate (n-C14:0); Ethanolamine; Ethanol; Fe2+; Enterochelin; Folate; D-Fructose; D-Glucuronate; Glycerol 3-phosphate; D-Glyceraldehyde; Glycine betaine; Guanine; Carbonic acid; Hydrogen sulfide; 3-hydroxycinnamic acid; Protoheme; 4-Hydroxyphenylacetate; Hypoxanthine; Hexanoate (n-C6:0); Taurine; Myo-Inositol; Lactose; L-Lactate; D-Malate; Maltoheptaose; Nicotinate; Nitrite; Nitric oxide; Undecaprenyl diphosphate galactose-rhamnose-mannose-abequose-acetyl; Octanoate (n-C8:0); Phenylacetaldehyde; Phenylacetic acid; (R)-Pantothenate; Propionate (n-C3:0); Phosphonate; Putrescine; Pyridoxine; Sulfate; Urate; Spermidine; D-Ribose; Salmochelin-S4-Fe-III; Salmochelin-S4; Shikimate; Sulfur; D-tartrate; L-tartrate; Thymidine; Thymine; Trehalose; Thiosulfate; Tetradecenoate (n-C14:1); Undecaprenyl phosphate; Vanillate; Xanthosine.
Boundary reactions, cytosol, leaves the system: 4-Hydroxy-benzyl alcohol; Siroheme.